TGF-beta signaling pathway - Buteo buteo (common buzzard)
KEGG pathway bbut04350
Organism: Buteo buteo (common buzzard) (Eukaryotes > Animals > Birds > Accipitriformes)
Derived from the reference map by orthology, which does not show that the pathway is active here.
Only part of this genome's gene assignments is listed here.
Class: Environmental Information Processing > Signal transduction

Interactions and regulation (reference wiring, genes placed by orthology):
  BMP4/BMP6 activates BMPR1A/BMPR1B.
  BMPR1A/BMPR1B activates SMAD1/SMAD5/SMAD9 by phosphorylation.
  BMPR1A/BMPR1B binds BMPR2/ACVR2A and the complex of HJV + NEO1.
  The complex of Fe3+ + TF activates TFRC.
  TFRC activates TFR2.
  TFR2 binds HJV.
  Fe3+ binds TF.
  NEO1 binds HJV.
  RGMA binds BMPR1A/BMPR1B.
  SMAD1/SMAD5/SMAD9 activates SMAD4/142036998 [SMAD4].
  GREM1/GREM2 inhibits BMP4 group (BMP4, BMP5, BMP6, BMP7, GDF5, GDF6, GDF7, AMH, 142040098 [BMP8]).
  BMP4 group activates BMPR2/AMHR2.
  NBL1 inhibits BMP4 group.
  CHRD inhibits BMP4 group.
  BMP4 activates BMPR1A/BMPR1B.
  NOG/142045565 [NOG] inhibits BMP4 group.
  BAMBI inhibits BMPR1A/BMPR1B.
  The complex of SMAD4/142036998 [SMAD4] + SMAD1/SMAD5/SMAD9 induces expression of ID2/ID3/ID4.
  MAPK1 inhibits SMAD1/SMAD5/SMAD9 and SMAD2/SMAD3.
  SMAD2/SMAD3 activates SMAD4/142036998 [SMAD4].
  TMEM53 inhibits SMAD1/SMAD5/SMAD9.
  LEMD3 inhibits SMAD1/SMAD5/SMAD9 and SMAD2/SMAD3.
  THBS1 inhibits LTBP1.
  LTBP1 inhibits TGFB1/TGFB2/TGFB3.
  TGFB1/TGFB2/TGFB3 activates TGFBR2/142031425 [TGFBR2].
  TGFBR2/142031425 [TGFBR2] activates RHOA and PPP2R1A/PPP2CB/PPP2CA.
  PPP2R1A/PPP2CB/PPP2CA activates RPS6KB1/RPS6KB2 by dephosphorylation.
  RHOA activates ROCK1.
  DCN inhibits TGFB1/TGFB2/TGFB3.
  IFNG indirectly activates SMAD6/142037069 [SMAD6].
  SMAD6/142037069 [SMAD6] inhibits SMAD2/SMAD3 and SMAD1/SMAD5/SMAD9.
  SMAD6/142037069 [SMAD6] binds SMURF2/SMURF1.
  SMURF2/SMURF1 inhibits the complex of TGFBR2/142031425 [TGFBR2] + TGFBR1.
  142026274 [TNF] indirectly activates SMAD6/142037069 [SMAD6].
  BAMBI inhibits TGFBR1.
  TGFBR1 activates SMAD2/SMAD3 by phosphorylation.
  ZFYVE16/ZFYVE9 dissociates from SMAD2/SMAD3.
  The complex of SMAD4/142036998 [SMAD4] + SMAD2/SMAD3 activates the complex of TFDP1 + E2F5/E2F4 + RBL1.
  The complex of TFDP1 + E2F5/E2F4 + RBL1 represses expression of MYC.
  MYC inhibits CDKN2B.
  The complex of SKP1 + CUL1 + RBX1 inhibits SMAD2/SMAD3.
  SKI binds the complex of NCOR1 + SKIL + HDAC2/HDAC1 + SIN3A.
  The complex of SKI + NCOR1 + SKIL + HDAC2/HDAC1 + SIN3A inhibits SMAD4/142036998 [SMAD4].
  FMOD inhibits TGFB1/TGFB2/TGFB3.
  EMP3 binds TGFBR2/142031425 [TGFBR2].
  LRRC32/NRROS/142043121 [LRRC32] activates TGFB1/TGFB2/TGFB3 by binding.
  TGIF2 inhibits SMAD2/SMAD3.
  The complex of SP1 + EP300/CREBBP induces expression of CDKN2B.
  FST inhibits INHBA/142041271 [INHBC]/142041272 [INHBE].
  INHBA/142041271 [INHBC]/142041272 [INHBE] activates ACVR2A/ACVR2B.
  INHBA/142041271 [INHBC]/142041272 [INHBE] inhibits TGFB1/TGFB2/TGFB3 and NODAL.
  NODAL activates ACVR2A/ACVR2B.
  LEFTY1 inhibits TGFB1/TGFB2/TGFB3 and NODAL.
  BAMBI inhibits ACVR1B.
  ACVR1B activates SMAD2/SMAD3 by phosphorylation.
  ACVR1B/ACVR1C activates SMAD2/SMAD3 by phosphorylation.
  The complex of SMAD4/142036998 [SMAD4] + SMAD2/SMAD3 induces expression of PITX2.

Genes:
  SKP1 (142044410): S-phase kinase-associated protein 1 [K03094]
  142026274: tumor necrosis factor superfamily, member 2 [K03156]
  CUL1 (142043518): cullin 1 [K03347]
  PPP2R1A (142026130): serine/threonine-protein phosphatase 2A regulatory subunit A [K03456]
  RBX1 (142041820): E3 ubiquitin-protein ligase RBX1 [K03868; EC 2.3.2.32]
  MAPK1 (142037300): mitogen-activated protein kinase 1 [K04371; EC 2.7.11.24]
  MYC (142029309): Myc proto-oncogene protein [K04377]
  PPP2CB (142035924): serine/threonine-protein phosphatase 2A catalytic subunit [K04382; EC 3.1.3.16]
  PPP2CA (142044434): serine/threonine-protein phosphatase 2A catalytic subunit [K04382; EC 3.1.3.16]
  142031425: TGF-beta receptor type-2 [K04388; EC 2.7.11.30]
  TGFBR2 (142042757): TGF-beta receptor type-2 isoform X1 [K04388; EC 2.7.11.30]
  EP300 (142041979): histone acetyltransferase p300 [K04498; EC 2.3.1.48]
  CREBBP (142045690): CREB-binding protein isoform X1 [K04498; EC 2.3.1.48]
  SMAD2 (142027369): mothers against decapentaplegic homolog 2 isoform X1 [K04500]
  SMAD4 (142027290): mothers against decapentaplegic homolog 4 [K04501]
  142036998: mothers against decapentaplegic homolog 4 [K04501]
  RHOA (142042770): transforming protein RhoA [K04513]
  ROCK1 (142028980): Rho-associated protein kinase 1 [K04514; EC 2.7.11.39]
  NCOR1 (142033127): nuclear receptor co-repressor 1 [K04650]
  CHRD (142033317): chordin [K04657]
  NOG (142038426): noggin [K04658]
  142045565: noggin [K04658]
  DCN (142045037): decorin [K04660]
  FST (142026959): follistatin [K04661]
  BMP4 (142031804): bone morphogenetic protein 4 [K04662]
  BMP5 (142040915): bone morphogenetic protein 5 [K04663]
  GDF5 (142045247): growth differentiation factor 5 [K04664]
  AMH (142035742): anti-mullerian hormone [K04665]
  NODAL (142037628): nodal [K04666]
  INHBA (142043328): inhibin beta A chain [K04667]
  LEFTY1 (142037556): left-right determination factor [K04668]
  ACVR2A (142031484): activin receptor type-2A [K04670; EC 2.7.11.30]
  BMPR2 (142031181): bone morphogenetic protein receptor type-2 [K04671; EC 2.7.11.30]
  AMHR2 (142040821): anti-mullerian hormone receptor type-2 [K04672; EC 2.7.11.30]
  BMPR1A (142030090): bone morphogenetic protein receptor type-1A [K04673; EC 2.7.11.30]
  TGFBR1 (142042455): TGF-beta receptor type-1 isoform X1 [K04674; EC 2.7.11.30]
  SMAD1 (142034343): mothers against decapentaplegic homolog 1 [K04676]
  142037069: mothers against decapentaplegic homolog 6 [K04677]
  SMAD6 (142038827): mothers against decapentaplegic homolog 6 [K04677]
  SMURF2 (142038680): E3 ubiquitin-protein ligase SMURF2 isoform X1 [K04678; EC 2.3.2.26]
  SMURF1 (142045459): E3 ubiquitin-protein ligase SMURF1 isoform X1 [K04678; EC 2.3.2.26]
  ZFYVE16 (142026449): zinc finger FYVE domain-containing protein 16 isoform X1 [K04679]
  ZFYVE9 (142035221): zinc finger FYVE domain-containing protein 9 [K04679]
  RBL1 (142044939): retinoblastoma-like protein 1 [K04681]
  E2F5 (142029145): transcription factor E2F4/5 [K04682]
  E2F4 (142036833): transcription factor E2F4/5 [K04682]
  TFDP1 (142044586): transcription factor Dp-1 [K04683]
  SP1 (142041039): transcription factor Sp1 [K04684]
  CDKN2B (142027056): cyclin-dependent kinase inhibitor 2B [K04685]
  PITX2 (142033195): paired-like homeodomain transcription factor 2 [K04686]
  IFNG (142044903): interferon gamma [K04687]
  RPS6KB1 (142033182): ribosomal protein S6 kinase beta [K04688; EC 2.7.11.1]
  RPS6KB2 (142040436): ribosomal protein S6 kinase beta [K04688; EC 2.7.11.1]
  HDAC2 (142039811): histone deacetylase 1/2 [K06067; EC 3.5.1.98]
  HDAC1 (142040068): histone deacetylase 1/2 [K06067; EC 3.5.1.98]
  TFRC (142032683): transferrin receptor protein 1 isoform X1 [K06503]
  NEO1 (142039242): neogenin [K06766]
  FBN1 (142039070): fibrillin-1 [K06825]
  FMOD (142043472): fibromodulin [K08121]
  BAMBI (142039838): BMP and activin membrane-bound inhibitor [K10162]
  SIN3A (142039205): paired amphipathic helix protein Sin3a [K11644]
  TGFB1 (142026890): transforming growth factor beta-1 [K13375]
  TGFB2 (142037912): transforming growth factor beta-2 [K13376]
  TGFB3 (142032054): transforming growth factor beta-3 [K13377]
  ACVR1B (142040998): activin receptor type-1B [K13567; EC 2.7.11.30]
  ACVR1C (142031518): activin receptor type-1C [K13568; EC 2.7.11.30]
  BMPR1B (142032299): bone morphogenetic protein receptor type-1B [K13578; EC 2.7.11.30]
  ACVR2B (142038914): activin receptor type-2B [K13596; EC 2.7.11.30]
  TF (142032890): transferrin [K14736]
  BMP6 (142042470): bone morphogenetic protein 6 [K16620]
  BMP7 (142026660): bone morphogenetic protein 7 [K16621]
  142040098: bone morphogenetic protein 8 [K16622]
  SMAD5 (142044483): mothers against decapentaplegic homolog 5 [K16790]
  SMAD9 (142041588): mothers against decapentaplegic homolog 9 [K16791]
  THBS1 (142032157): thrombospondin-1 [K16857]
  ID2 (142040863): DNA-binding protein inhibitor ID2 [K17693]
  ID3 (142040643): DNA-binding protein inhibitor ID3 [K17694]
  ID4 (142042278): DNA-binding protein inhibitor ID4 [K17695]
  SKIL (142032589): Ski-like protein [K18499]
  LEMD3 (142045094): inner nuclear membrane protein Man1 [K19410]
  TGIF2 (142045057): homeobox protein TGIF2 [K19553]
  NBL1 (142030947): neuroblastoma suppressor of tumorigenicity 1 [K19558]
  LTBP1 (142038090): latent transforming growth factor beta binding protein 1 [K19559]
  GDF6 (142029192): growth differentiation factor 6 [K20012]
  GDF7 (142041179): growth differentiation factor 7 [K20013]
  142041271: inhibin beta C chain [K22688]
  142041272: inhibin beta E chain [K22689]
  RGMA (142038988): repulsive guidance molecule A [K23096]
  HJV (142036969): hemojuvelin [K23100]
  GREM1 (142032150): gremlin [K23318]
  GREM2 (142037602): gremlin [K23318]
  THSD4 (142039132): thrombospondin type-1 domain-containing protein 4 [K23377]
  SMAD3 (142038828): mothers against decapentaplegic homolog 3 isoform X1 [K23605]
  TFR2 (142037721): transferrin receptor protein 2 [K23910]
  EMP3 (142028365): epithelial membrane protein 3 [K26257]
  LRRC32 (142041419): transforming growth factor beta activator LRRC32 [K26316]
  142043121: transforming growth factor beta activator LRRC32 [K26316]
  NRROS (142032899): transforming growth factor beta activator LRRC33 [K26317]
  SKI (142030818): Ski oncogene [K26503]
  TMEM53 (142036151): transmembrane protein 53 [K28359]
